# Glutathione metabolism - Microcystis protocystis
KEGG pathway mprc00480
Organism: Microcystis protocystis (Prokaryotes > Bacteria > Cyanobacteriota > Microcystis)
The steps and any description are KEGG's general ones. This genome's genes are matched to them by orthology.
Only part of this genome's gene assignments is listed here.
Class: Metabolism > Metabolism of other amino acids

[Reactions]
- gamma-L-Glutamyl-L-cysteine => Glutathione. ATP + gamma-L-Glutamyl-L-cysteine + Glycine <=> ADP + Orthophosphate + Glutathione (R00497, EC 6.3.2.3). Catalysed by glutathione synthase: gshB (ACQY1X_14820).
- NADPH + Glutathione disulfide => NADP+ + Glutathione. 2 Glutathione + NADP+ <=> Glutathione disulfide + NADPH + H+ (R00115, EC 1.8.1.7). Catalysed by glutathione reductase (NADPH): gorA (ACQY1X_22450).
- NADP+ => NADPH. Isocitrate + NADP+ <=> 2-Oxoglutarate + CO2 + NADPH + H+ (R00267, EC 1.1.1.42). Catalysed by isocitrate dehydrogenase: ACQY1X_10210.
- NADP+ => NADPH. 6-Phospho-D-gluconate + NADP+ <=> D-Ribulose 5-phosphate + CO2 + NADPH + H+ (R01528, EC 1.1.1.44). Catalysed by 6-phosphogluconate dehydrogenase: gnd (ACQY1X_00180).
- NADP+ => NADPH. beta-D-Glucose 6-phosphate + NADP+ <=> D-Glucono-1,5-lactone 6-phosphate + NADPH + H+ (R02736, EC 1.1.1.363, 1.1.1.49). Catalysed by glucose-6-phosphate 1-dehydrogenase: zwf (ACQY1X_01890).
